Histidine biosynthesis in Caenibius tardaugens NBRC 16725

Genome GCF_003860345.1 (Alphaproteobacteria); 9 of 11 orthologous groups present.

- PrsA, Phosphoribosylpyrophosphate synthetase (COG0462; EC 2.7.6.1): EGO55_RS08045 (WP_021689943.1, 311 aa), EGO55_RS17285 (WP_021246216.1, 305 aa)
- HisG, ATP phosphoribosyltransferase (COG0040; EC 2.4.2.17): EGO55_RS00815 (WP_021689082.1, 217 aa)
- HisI2, Phosphoribosyl-ATP pyrophosphohydrolase (COG0140; EC 3.6.1.31): EGO55_RS07155 (WP_021691477.1, 108 aa)
- HisI1, Phosphoribosyl-AMP cyclohydrolase (COG0139; EC 3.5.4.19): EGO55_RS19185 (WP_021690509.1, 110 aa)
- HisA, Phosphoribosylformimino-5-aminoimidazole carboxamide ribonucleotide (ProFAR) isomerase (COG0106; EC 5.3.1.16): EGO55_RS07165 (WP_021691475.1, 242 aa)
- HisF, Imidazole glycerol-phosphate, synthase subunit (COG0107; EC 4.3.2.10): EGO55_RS07160 (WP_021691476.1, 252 aa)
- HisH, Imidazole glycerol-phosphate synthase, glutamine amidotransferase subunit (COG0118; EC 4.3.2.10): EGO55_RS07170 (WP_021691474.1, 209 aa)
- HisB2, Imidazole glycerol-phosphate dehydratase (COG0131; EC 4.2.1.19): EGO55_RS07175 (WP_021691473.1, 197 aa)
- HisD, Histidinol dehydrogenase (COG0141; EC 1.1.1.23): EGO55_RS00820 (WP_021689083.1, 429 aa)
Not found in this genome: HisB1/GmhB (COG0241), HIS2 (COG1387)
